Organism: Myxacorys almedinensis A. Proteins placed by automatic annotation (unreviewed entries).

Sub-pathway: D-alanine from L-alanine
Step 1 of 1: alanine racemase (EC 5.1.1.1). Genes: GS601_08975 (A0A8J8CI64)
  L-alanine = D-alanine [RHEA:20249]

Pathway: D-alanine biosynthesis (amino-acid biosynthesis) in Myxacorys almedinensis A.
